XMP biosynthesis via de novo pathway in Streptomyces coelicolor A3(2)

Class: Purine metabolism. Proteins placed by automatic annotation (unreviewed entries).

Sub-pathway: XMP from IMP
Step 1 of 1: IMP dehydrogenase (EC 1.1.1.205). Genes: guaB (SCO4770, Q9L0I7)
  IMP + NAD(+) + H2O = XMP + NADH + H(+) [RHEA:11708]
